A KEGG organism pathway
Organism: Bradyrhizobium xenonodulans (Prokaryotes > Bacteria > Alphaproteobacteria > Bradyrhizobium)
Genes are placed on KEGG's reference pathway by orthology. The organism may not use every step.
Only part of this genome's gene assignments is listed here.

## Genes
- flgA (I3J27_25120): flagellar basal body P-ring formation protein FlgA [K02386]
- flgA (I3J27_29935): flagellar basal body P-ring formation protein FlgA [K02386]
- flgB (I3J27_25070): flagellar basal body rod protein FlgB [K02387]
- flgB (I3J27_29955): flagellar basal body rod protein FlgB [K02387]
- I3J27_12270: flagellar basal body protein [K02388]
- flgC (I3J27_25065): flagellar basal body rod protein FlgC [K02388]
- flgC (I3J27_29950): flagellar basal body rod protein FlgC [K02388]
- I3J27_29500: flagellar biosynthesis protein FlgD [K02389]
- flgD (I3J27_29835): flagellar hook assembly protein FlgD [K02389]
- I3J27_30540: flagellar biosynthesis protein FlgD [K02389]
- I3J27_25250: flagellar hook-basal body complex protein [K02390]
- flgE (I3J27_29495): flagellar hook protein FlgE [K02390]
- I3J27_29860: flagellar hook protein FlgE [K02390]
- flgF (I3J27_25110): flagellar basal-body rod protein FlgF [K02391]
- flgF (I3J27_29995): flagellar basal-body rod protein FlgF [K02391]
- flgG (I3J27_25115): flagellar basal-body rod protein FlgG [K02392]
- flgG (I3J27_29940): flagellar basal-body rod protein FlgG [K02392]
- I3J27_25125: flagellar basal body L-ring protein FlgH [K02393]
- flgH (I3J27_29920): flagellar basal body L-ring protein FlgH [K02393]
- I3J27_25175: flagellar basal body P-ring protein FlgI [K02394]
- flgI (I3J27_29930): flagellar basal body P-ring protein FlgI [K02394]
- flgJ (I3J27_25180): flagellar assembly peptidoglycan hydrolase FlgJ [K02395]
- I3J27_29810: rod-binding protein [K02395]
- flgK (I3J27_25245): flagellar hook-associated protein FlgK [K02396]
- flgK (I3J27_29480): flagellar hook-associated protein FlgK [K02396]
- flgK (I3J27_29855): flagellar hook-associated protein FlgK [K02396]
- I3J27_25240: flagellar protein [K02397]
- I3J27_29475: flagellin [K02397]
- I3J27_29850: flagellar hook-associated family protein [K02397]
- flhA (I3J27_06875): flagellar biosynthesis protein FlhA [K02400]
- flhA (I3J27_29825): flagellar biosynthesis protein FlhA [K02400]
- flhB (I3J27_25045): flagellar biosynthesis protein FlhB [K02401]
- flhB (I3J27_29960): flagellar biosynthesis protein FlhB [K02401]
- I3J27_25205: DUF1522 domain-containing protein [K02406]
- I3J27_25210: DUF1522 domain-containing protein [K02406]
- I3J27_29520: flagellin [K02406]
- I3J27_29895: flagellin [K02406]
- I3J27_29900: flagellin [K02406]
- I3J27_29905: flagellin [K02406]
- fliD (I3J27_29515): flagellar filament capping protein FliD [K02407]
- fliE (I3J27_25060): flagellar hook-basal body complex protein FliE [K02408]
- fliE (I3J27_29945): flagellar hook-basal body complex protein FliE [K02408]
- fliF (I3J27_29890): flagellar M-ring protein FliF [K02409]
- fliF (I3J27_30550): flagellar M-ring protein FliF [K02409]
- fliG (I3J27_29965): flagellar motor switch protein FliG [K02410]
- fliG (I3J27_30555): flagellar motor switch protein FliG [K02410]
- fliH (I3J27_30560): flagellar assembly protein FliH [K02411]
- fliI (I3J27_06820): flagellar protein export ATPase FliI [K02412; EC 7.4.2.8]
- fliI (I3J27_30000): flagellar protein export ATPase FliI [K02412; EC 7.4.2.8]
- fliJ (I3J27_06825): flagellar export protein FliJ [K02413]
- I3J27_30535: flagellar hook-length control protein FliK [K02414]
- fliL (I3J27_25105): flagellar basal body-associated protein FliL [K02415]
- I3J27_29915: flagellar basal body-associated FliL family protein [K02415]
- fliM (I3J27_25100): flagellar motor switch protein FliM [K02416]
- I3J27_29980: FliM\/FliN family flagellar motor switch protein [K02416]
- fliN (I3J27_22490): flagellar motor switch protein FliN [K02417]
- fliN (I3J27_29970): flagellar motor switch protein FliN [K02417]
- fliN (I3J27_30565): flagellar motor switch protein FliN [K02417]
- I3J27_25075: flagellar biosynthetic protein FliO [K02418]
- fliP (I3J27_25080): flagellar type III secretion system pore protein FliP [K02419]
- fliP (I3J27_29910): flagellar type III secretion system pore protein FliP [K02419]
- fliQ (I3J27_25055): flagellar biosynthesis protein FliQ [K02420]
- fliQ (I3J27_29830): flagellar biosynthetic protein FliQ [K02420]
- fliR (I3J27_25050): flagellar type III secretion system protein FliR [K02421]
- fliR (I3J27_29820): flagellar biosynthesis protein FliR [K02421]
- I3J27_29510: flagellar protein FliS [K02422]
- I3J27_15045: MotA\/TolQ\/ExbB proton channel family protein [K02556]
- motA (I3J27_29985): flagellar motor stator protein MotA [K02556]
- I3J27_15050: flagellar motor protein MotB [K02557]
- I3J27_29880: MotB family protein [K02557]
- I3J27_35410: peptidoglycan -binding protein [K02557]
- rpoD (I3J27_06235): RNA polymerase primary sigma factor [K03086]
- rpoN (I3J27_00560): RNA polymerase sigma-54 factor [K03092]
- I3J27_29875: chemotaxis protein [K10564]
- I3J27_29870: flagellar hook-length control protein FliK [K10565]
- I3J27_30570: sigma-54 dependent transcriptional regulator [K10943]

The pathway described above: Flagellar assembly - Bradyrhizobium xenonodulans
KEGG pathway bxn02040
Class: Cellular Processes > Cell motility
